Pathway: Toluene degradation - Burkholderia territorii
KEGG pathway btei00623
Organism: Burkholderia territorii (Prokaryotes > Bacteria > Betaproteobacteria > Burkholderia)
Projected from a reference pathway through KEGG orthologs, so not all of it need apply to this organism.
Class: Metabolism > Xenobiotics biodegradation and metabolism

Reactions
Benzaldehyde => Benzoate. Benzaldehyde + NAD+ + H2O <=> Benzoate + NADH + H+ (R01419, EC 1.2.1.28). Catalysed by benzaldehyde dehydrogenase (NAD): WS51_23350.
Toluene => o-Cresol. Toluene + Oxygen + NADH + H+ <=> o-Cresol + NAD+ + H2O (R03560, EC 1.14.13.243). Catalysed by phenol/toluene 2-monooxygenase (NADH) P3/A3: WS51_00525; phenol/toluene 2-monooxygenase (NADH) P1/A1: WS51_00515; phenol/toluene 2-monooxygenase (NADH) P2/A2: WS51_00520; phenol/toluene 2-monooxygenase (NADH) P4/A4: WS51_00530; phenol/toluene 2-monooxygenase (NADH) P5/A5: WS51_00535; phenol/toluene 2-monooxygenase (NADH) P0/A0: WS51_00510.
o-Cresol => 2,3-Dihydroxytoluene. o-Cresol + Oxygen + NADH + H+ <=> 2,3-Dihydroxytoluene + NAD+ + H2O (R03608, EC 1.14.13.243). Catalysed by phenol/toluene 2-monooxygenase (NADH) P3/A3: WS51_00525; phenol/toluene 2-monooxygenase (NADH) P1/A1: WS51_00515; phenol/toluene 2-monooxygenase (NADH) P2/A2: WS51_00520; phenol/toluene 2-monooxygenase (NADH) P4/A4: WS51_00530; phenol/toluene 2-monooxygenase (NADH) P5/A5: WS51_00535; phenol/toluene 2-monooxygenase (NADH) P0/A0: WS51_00510.
3-Hydroxybenzaldehyde => 3-Hydroxybenzoate. 3-Hydroxybenzaldehyde + NAD+ + H2O <=> 3-Hydroxybenzoate + NADH + H+ (R07667, EC 1.2.1.28). Catalysed by benzaldehyde dehydrogenase (NAD): WS51_23350.
4-Hydroxybenzaldehyde => 4-Hydroxybenzoate. 4-Hydroxybenzaldehyde + NAD+ + H2O <=> 4-Hydroxybenzoate + NADH + H+ (R01293, EC 1.2.1.28). Catalysed by benzaldehyde dehydrogenase (NAD): WS51_23350.
4-Methylcatechol => 3-Methyl-cis,cis-hexadienedioate. 4-Methylcatechol + Oxygen <=> 3-Methyl-cis,cis-hexadienedioate (R05299, EC 1.13.11.1). Catalysed by catechol 1,2-dioxygenase: WS51_02320, WS51_27245.
3-Methyl-cis,cis-hexadienedioate => 4-Methylmuconolactone. 4-Methylmuconolactone <=> 3-Methyl-cis,cis-hexadienedioate (R05300, EC 5.5.1.1). Catalysed by muconate cycloisomerase: WS51_02325, WS51_27235.
3-Methyl-cis,cis-hexadienedioate <=> 3-Methylmuconolactone (R09229, EC 5.5.1.1). Catalysed by muconate cycloisomerase: WS51_02325, WS51_27235.
3-Chloro-2-methyldienelactone => 3-Chloro-2-methylmaleylacetate. 3-Chloro-2-methyldienelactone + H2O <=> 3-Chloro-2-methylmaleylacetate (R09220, EC 3.1.1.45). Catalysed by carboxymethylenebutenolidase: WS51_02805.
2-Chloro-5-methyl-cis-dienelactone => 2-Chloro-5-methylmaleylacetate. 2-Chloro-5-methyl-cis-dienelactone + H2O <=> 2-Chloro-5-methylmaleylacetate (R09222, EC 3.1.1.45). Catalysed by carboxymethylenebutenolidase: WS51_02805.
2-Chloro-5-methylmaleylacetate => 5-Methylmaleylacetate. 2-Chloro-5-methylmaleylacetate + NADH + H+ <=> 5-Methylmaleylacetate + NAD+ + Hydrochloric acid (R09223, EC 1.3.1.32). Catalysed by maleylacetate reductase: WS51_01150.
5-Methylmaleylacetate => 2-Methyl-3-oxoadipate. 5-Methylmaleylacetate + NADH + H+ <=> 2-Methyl-3-oxoadipate + NAD+ (R09224, EC 1.3.1.32). Catalysed by maleylacetate reductase: WS51_01150.
